A KEGG organism pathway
Organism: Xenopus laevis (African clawed frog) (Eukaryotes > Animals > Amphibians > Anura)
Derived from the reference map by orthology, which does not show that the pathway is active here.

[Reactions]
- 3-Methyl-2-oxobutanoic acid => L-Valine. L-Valine + 2-Oxoglutarate <=> 3-Methyl-2-oxobutanoic acid + L-Glutamate (R01214, EC 2.6.1.42). Catalysed by branched-chain amino acid aminotransferase: bcat1.L (494683), bcat2.L (100127322), bcat1.S (733290).
- (S)-3-Methyl-2-oxopentanoic acid => L-Isoleucine. L-Isoleucine + 2-Oxoglutarate <=> (S)-3-Methyl-2-oxopentanoic acid + L-Glutamate (R02199, EC 2.6.1.42). Catalysed by branched-chain amino acid aminotransferase: bcat1.L, bcat2.L, bcat1.S.
- L-Threonine => 2-Oxobutanoate. L-Threonine <=> 2-Oxobutanoate + Ammonia (R00996, EC 4.3.1.19). Catalysed by threonine dehydratase: srr.S (108703378); L-serine/L-threonine ammonia-lyase: sds.L (100036942), sdsl.S (398771), sds.S (100036931).
- L-Leucine <=> 4-Methyl-2-oxopentanoate. L-Leucine + 2-Oxoglutarate <=> 4-Methyl-2-oxopentanoate + L-Glutamate (R01090, EC 2.6.1.42). Catalysed by branched-chain amino acid aminotransferase: bcat1.L, bcat2.L, bcat1.S.

[Compounds on the reference map, across all species]
Pyruvate; Acetyl-CoA; 2-Oxobutanoate; L-Leucine; 3-Methyl-2-oxobutanoic acid; L-Valine; L-Threonine; 4-Methyl-2-oxopentanoate; L-Isoleucine; (S)-3-Methyl-2-oxopentanoic acid; 2-Methylmaleate; alpha-Isopropylmalate; (R)-2-Methylmalate; 2-Isopropylmaleate; 3-Hydroxy-3-methyl-2-oxobutanoic acid; (2S)-2-Isopropyl-3-oxosuccinate; (R)-2,3-Dihydroxy-3-methylbutanoate; (2R,3S)-3-Isopropylmalate; (S)-2-Aceto-2-hydroxybutanoate; (R)-2,3-Dihydroxy-3-methylpentanoate; (S)-2-Acetolactate; D-erythro-3-Methylmalate; (R)-3-Hydroxy-3-methyl-2-oxopentanoate

This pathway is Valine, leucine and isoleucine biosynthesis - Xenopus laevis (African clawed frog).
KEGG pathway xla00290
Class: Metabolism > Amino acid metabolism

[Related pathways]
- Glycine, serine and threonine metabolism; Valine, leucine and isoleucine degradation; Pyruvate metabolism

[References]
- Xu H et al. Isoleucine biosynthesis in Leptospira interrogans serotype lai strain 56601 proceeds via a threonine-independent pathway. J Bacteriol 186:5400-9 (2004) doi:10.1128/JB.186.16.5400-5409.2004
